XMP biosynthesis via salvage pathway in Bifidobacterium eulemuris

Class: Purine metabolism. Proteins placed by automatic annotation (unreviewed entries).

Sub-pathway: XMP from xanthine
Step 1 of 1: xanthine phosphoribosyltransferase (EC 2.4.2.22). Genes: xpt (BE0216_01020, A0A261GDH1)
  XMP + diphosphate = xanthine + 5-phospho-alpha-D-ribose 1-diphosphate [RHEA:10800]
